# Coenzyme metabolism > tetrahydrofolate metabolism > pterin biosynthesis > Nudix-type hydrolase

Organism: Chlamydomonas reinhardtii
Source: MapMan bin assignment (PLAZA 5.0)

Genes assigned to this bin (1):
- CHLRE_03g184400v5 (uncharacterized protein)

Identifier: 7.5.2.2
Parent bin: Coenzyme metabolism > tetrahydrofolate metabolism > pterin biosynthesis
